Lipid A biosynthesis in Georhizobium profundi WS11

Genome GCF_003952725.1 (Alphaproteobacteria); 9 of 9 orthologous groups present.

- LpxA, Acyl-[acyl carrier protein]--UDP-N-acetylglucosamine O-acyltransferase (COG1043; EC 2.3.1.129): D5400_RS13065 (WP_126010411.1, 269 aa)
  a (3R)-hydroxyacyl-[ACP] + UDP-N-acetyl-alpha-D-glucosamine = a UDP-3-O-[(3R)-3-hydroxyacyl]-N-acetyl-alpha-D-glucosamine + holo-[ACP]
- LpxC, UDP-3-O-acyl-N-acetylglucosamine deacetylase (COG0774; EC 3.5.1.108): D5400_RS08325 (WP_126009452.1, 317 aa)
  a UDP-3-O-[(3R)-3-hydroxyacyl]-N-acetyl-alpha-D-glucosamine + H2O = a UDP-3-O-[(3R)-3-hydroxyacyl]-alpha-D-glucosamine + acetate
- LpxD, UDP-3-O-[3-hydroxymyristoyl] glucosamine N-acyltransferase (COG1044; EC 2.3.1.191): D5400_RS13075 (WP_126010413.1, 355 aa)
  a UDP-3-O-[(3R)-3-hydroxyacyl]-alpha-D-glucosamine + a (3R)-hydroxyacyl-[ACP] = a UDP-2-N,3-O-bis[(3R)-3-hydroxyacyl]-alpha-D-glucosamine + holo-[ACP] + H(+)
- LpxB, Lipid A disaccharide synthetase (COG0763; EC 2.4.1.182): D5400_RS13055 (WP_126013245.1, 399 aa)
  a lipid X + a UDP-2-N,3-O-bis[(3R)-3-hydroxyacyl]-alpha-D-glucosamine = a lipid A disaccharide + UDP + H(+)
- LpxK, Tetraacyldisaccharide-1-P 4'-kinase (Lipid A 4'-kinase) (COG1663; EC 2.7.1.130): D5400_RS18750 (WP_126011629.1, 345 aa)
  a lipid A disaccharide + ATP = a lipid IVA + ADP + H(+)
- KdsA, 3-deoxy-D-manno-octulosonic acid (KDO) 8-phosphate synthase (COG2877; EC 2.5.1.55): D5400_RS13365 (WP_126010465.1, 279 aa)
  D-arabinose 5-phosphate + phosphoenolpyruvate + H2O = 3-deoxy-alpha-D-manno-2-octulosonate-8-phosphate + phosphate
- KdsB, CMP-2-keto-3-deoxyoctulosonic acid synthetase (COG1212; EC 2.7.7.38): D5400_RS01385 (WP_126006937.1, 249 aa)
  3-deoxy-alpha-D-manno-oct-2-ulosonate + CTP = CMP-3-deoxy-beta-D-manno-octulosonate + diphosphate
- KdtA, 3-deoxy-D-manno-octulosonic-acid transferase (COG1519; EC 2.4.99.12;EC 2.4.99.13): D5400_RS18755 (WP_126011631.1, 441 aa)
  a lipid IVA + CMP-3-deoxy-beta-D-manno-octulosonate = an alpha-Kdo-(2->6)-lipid IVA + CMP + H(+); an alpha-Kdo-(2->6)-lipid IVA + CMP-3-deoxy-beta-D-manno-octulosonate = an alpha-Kdo-(2->4)-alpha-Kdo-(2->6)-lipid IVA + CMP + H(+)
- LpxP, Palmitoleoyl-ACP: Kdo2-lipid-IV acyltransferase (COG1560; EC 2.3.1.242): D5400_RS09155 (WP_126009734.1, 309 aa)
  (9Z)-hexadecenoyl-[ACP] + alpha-Kdo-(2->4)-alpha-Kdo-(2->6)-lipid IVA (E. coli) = (9Z)-hexadecenoyl-(Kdo)2-lipid IVA (E. coli) + holo-[ACP]
